Aminosugar metabolism in Erysipelatoclostridium ramosum ERR2221231
Subsystem of AGORA2 Erysipelatoclostridium ramosum ERR2221231, a genome-scale metabolic model of Erysipelatoclostridium ramosum ERR2221231, version 2.01. It holds 11 reactions and 21 genes.

- N,N-diacetylchitobiose + H2O <=> 2 N-acetyl-D-glucosamine in the cytosol. Hexosaminidase (EC 3.2.1.52), encoded by ERR2221231.contigs.RAST.CDS.2644 or ERR2221231.contigs.RAST.CDS.790 or ERR2221231.contigs.RAST.CDS.2674 or ERR2221231.contigs.RAST.CDS.2690 or ERR2221231.contigs.RAST.CDS.1811.
- N-acetyl-D-mannosamine + ATP => N-acetyl-D-mannosamine 6-phosphate(2-) + ADP + H+ in the cytosol. N-Acetyl-D-Mannosamine Kinase (EC 2.7.1.60), encoded by ERR2221231.contigs.RAST.CDS.410.
- N-acetyl-D-mannosamine 6-phosphate(2-) <=> N-acetyl-D-glucosamine 6-phosphate(2-) in the cytosol. N-acetylmannosamine 6-phosphate epimerase (EC 5.1.3.9), encoded by ERR2221231.contigs.RAST.CDS.3001 or ERR2221231.contigs.RAST.CDS.186 or ERR2221231.contigs.RAST.CDS.686.
- N-acetyl-D-glucosamine 6-phosphate(2-) + H2O => Acetate + D-Glucosamine 6-phosphate in the cytosol. N-Acetylglucosamine-6-Phosphate Deacetylase (EC 3.5.1.25), encoded by ERR2221231.contigs.RAST.CDS.1737 or ERR2221231.contigs.RAST.CDS.2166.
- D-Glucosamine 6-phosphate + H2O => D-Fructose 6-phosphate + Ammonium in the cytosol. Glucosamine-6-Phosphate Deaminase (EC 3.5.99.6), encoded by ERR2221231.contigs.RAST.CDS.3016 or ERR2221231.contigs.RAST.CDS.368 or ERR2221231.contigs.RAST.CDS.1168 or ERR2221231.contigs.RAST.CDS.40.
- D-Fructose 6-phosphate + L-glutamine => D-Glucosamine 6-phosphate + L-glutamate in the cytosol. Glutamine-Fructose-6-Phosphate Transaminase (EC 2.6.1.16), encoded by ERR2221231.contigs.RAST.CDS.247 or ERR2221231.contigs.RAST.CDS.2160.
- N-Acetyl-D-glucosamine 1-phosphate + H+ + UTP => Diphosphate + UDP-N-acetyl-alpha-D-glucosamine(2-) in the cytosol. UDP-N-Acetylglucosamine Diphosphorylase (EC 2.7.7.23), encoded by ERR2221231.contigs.RAST.CDS.1981 and ERR2221231.contigs.RAST.CDS.1981.
- UDP-N-acetyl-alpha-D-glucosamine(2-) <=> UDP-N-acetyl-D-mannosamine in the cytosol. UDP-N-acetylglucosamine 2-epimerase (EC 5.1.3.14), no gene assigned.
- UDP-N-acetyl-D-mannosamine + Undecaprenyl diphospho N-acetyl-glucosamine <=> N-Acetyl-beta-D-mannosaminyl-1,4-N-acetyl-D- glucosaminyldiphosphoundecaprenol + H+ + UDP in the cytosol. beta-1,4-N-acetylmannosaminyltransferase (EC 2.4.1.187), no gene assigned.
- UDP-N-acetyl-alpha-D-glucosamine(2-) <=> UDP-N-acetyl-D-galactosamine(2-) in the cytosol. UDP-N-Acetylglucosamine 4-Epimerase (EC 5.1.3.7), encoded by ERR2221231.contigs.RAST.CDS.1376 or ERR2221231.contigs.RAST.CDS.1233.
- Phosphoenolpyruvate + UDP-N-acetyl-alpha-D-glucosamine(2-) <=> phosphate + UDP-N-acetyl-3-O-(1-carboxyvinyl)-D-glucosamine in the cytosol. UDP-N-acetylglucosamine 1-carboxyvinyltransferase (EC 2.5.1.7), encoded by ERR2221231.contigs.RAST.CDS.2134.

Genes: ERR2221231.contigs.RAST.CDS.1737, ERR2221231.contigs.RAST.CDS.2166, ERR2221231.contigs.RAST.CDS.2644, ERR2221231.contigs.RAST.CDS.790, ERR2221231.contigs.RAST.CDS.2674, ERR2221231.contigs.RAST.CDS.2690, ERR2221231.contigs.RAST.CDS.1811, ERR2221231.contigs.RAST.CDS.3001, ERR2221231.contigs.RAST.CDS.186, ERR2221231.contigs.RAST.CDS.686, ERR2221231.contigs.RAST.CDS.410, ERR2221231.contigs.RAST.CDS.3016, ERR2221231.contigs.RAST.CDS.368, ERR2221231.contigs.RAST.CDS.1168, ERR2221231.contigs.RAST.CDS.40, ERR2221231.contigs.RAST.CDS.247, ERR2221231.contigs.RAST.CDS.2160, ERR2221231.contigs.RAST.CDS.1376, ERR2221231.contigs.RAST.CDS.1233, ERR2221231.contigs.RAST.CDS.2134, ERR2221231.contigs.RAST.CDS.1981